# Taurine and hypotaurine metabolism - Thiorhodovibrio litoralis
KEGG pathway tlr00430
Organism: Thiorhodovibrio litoralis (Prokaryotes > Bacteria > other Gammaproteobacteria > Thiorhodovibrio)
Projected from a reference pathway through KEGG orthologs, so not all of it need apply to this organism.
Class: Metabolism > Metabolism of other amino acids

## Phosphate acetyltransferase-acetate kinase pathway, acetyl-CoA => acetate (module M00579, complete in this genome)
1) Acetyl-CoA <=> Acetyl phosphate. Acetyl-CoA + Orthophosphate <=> CoA + Acetyl phosphate (R00230, EC 2.3.1.8). Catalysed by phosphate acetyltransferase: pta (Thiosp_03553).
2) Acetyl phosphate <=> Acetate. ATP + Acetate <=> ADP + Acetyl phosphate (R00315, EC 2.7.2.1). Catalysed by acetate kinase: ackA (Thiosp_03554).

## Further reactions
- L-Cysteate => Taurine. L-Cysteate <=> Taurine + CO2 (R01682, EC 4.1.1.15). Catalysed by glutamate decarboxylase: gadB (Thiosp_03813).
- Taurine => 5-L-Glutamyl-taurine. (5-L-Glutamyl)-peptide + Taurine <=> Peptide + 5-L-Glutamyl-taurine (R01687, EC 2.3.2.2). Catalysed by gamma-glutamyltranspeptidase / glutathione hydrolase: ggt (Thiosp_04568).
- 3-Sulfino-L-alanine => Hypotaurine. 3-Sulfino-L-alanine <=> Hypotaurine + CO2 (R02466, EC 4.1.1.15). Catalysed by glutamate decarboxylase: gadB.

## Modules complete in this genome
- Phosphate acetyltransferase-acetate kinase pathway, acetyl-CoA => acetate (M00579)
